Sulfoquinovose metabolism - Tardiphaga sp. 709
KEGG pathway tard00566
Organism: Tardiphaga sp. 709 (Prokaryotes > Bacteria > Alphaproteobacteria > Tardiphaga)
Projected from a reference pathway through KEGG orthologs, so not all of it need apply to this organism.
Only part of this genome's gene assignments is listed here.

[Reactions]
* (2R)-3-Sulfolactate <=> 3-Sulfopyruvate. (2R)-3-Sulfolactate + NAD+ <=> 3-Sulfopyruvate + NADH + H+ (R07136, EC 1.1.1.37). Catalysed by malate dehydrogenase: mdh (RSO67_17225).
